A KEGG organism pathway
Organism: Vibrio vulnificus 93U204 (Prokaryotes > Bacteria > other Gammaproteobacteria > Vibrio)
The steps and any description are KEGG's general ones. This genome's genes are matched to them by orthology.

Reactions
  3-Chloro-2-methyldienelactone => 3-Chloro-2-methylmaleylacetate. 3-Chloro-2-methyldienelactone + H2O <=> 3-Chloro-2-methylmaleylacetate (R09220, EC 3.1.1.45). Catalysed by carboxymethylenebutenolidase: VV93_v1c38920.
  2-Chloro-5-methyl-cis-dienelactone => 2-Chloro-5-methylmaleylacetate. 2-Chloro-5-methyl-cis-dienelactone + H2O <=> 2-Chloro-5-methylmaleylacetate (R09222, EC 3.1.1.45). Catalysed by carboxymethylenebutenolidase: VV93_v1c38920.

Compounds on the reference map, across all species
Succinyl-CoA; 4-Hydroxybenzoate; Benzoate; 3,4-Dihydroxybenzoate; Benzaldehyde; Benzoyl-CoA; Benzyl alcohol; 3-Hydroxybenzoate; 4-Hydroxybenzaldehyde; Toluene; 3-Cresol; 4-Cresol; o-Cresol; 4-Sulfobenzoate; 2,3-Dihydroxytoluene; 3-Hydroxybenzaldehyde; 3-Hydroxybenzyl alcohol; 3-Methyl-cis,cis-hexadienedioate; 3-Methylmuconolactone; 4-Methylmuconolactone; Toluene-cis-dihydrodiol; Toluene-4-sulfonate; 4-Sulfobenzyl alcohol; 4-Sulfobenzaldehyde; 4-Methylcatechol; Benzylsuccinate; Benzylsuccinyl-CoA; E-Phenylitaconyl-CoA; (2S)-[(R)-Hydroxy(phenyl)methyl]succinyl-CoA; (S)-2-Benzoylsuccinyl-CoA; 2,4-Dimethylphenol; 2,4-Dichlorotoluene; 4,6-Dichloro-3-methyl-cis-1,2-dihydroxycyclohexa-3,5-diene; 4,6-Dichloro-3-methylcatechol; 3,5-Dichloro-2-methylmuconate; 2-Chloro-5-methyl-cis-dienelactone; 2-Chloro-5-methylmaleylacetate; 5-Methylmaleylacetate; 2-Methyl-3-oxoadipate; 3,5-Dichloro-2-methylmuconolactone; 3-Chloro-2-methyldienelactone; 3-Chloro-2-methylmaleylacetate; 4-Methyl-3-oxoadipate-enol-lactone; 4-Methyl-3-oxoadipate; 4-Hydroxy-3-methylbenzaldehyde; 4-Hydroxy-3-methylbenzoate; 4-Hydroxyisophthalate

Name of this pathway: Toluene degradation - Vibrio vulnificus 93U204
KEGG pathway vvl00623
Class: Metabolism > Xenobiotics biodegradation and metabolism

Related pathways
  Benzoate degradation
